Glycosphingolipid metabolism in Rhinopithecus roxellana
Subsystem of 61622 (GEMsforTrophicLevels), a genome-scale metabolic model of Rhinopithecus roxellana. It holds 25 reactions and 75 genes.

1. HMR_0787, EC 3.2.1.45
   glucosylceramide pool + H2O => ceramide pool + glucose  (lysosome)
   Genes: SAPCD1 or GBA1

2. HMR_0794, EC 3.1.6.2
   dehydroepiandrosterone sulfate + H2O => dehydroepiandrosterone + H+ + sulfate  (cytosol)
   Genes: STS

3. HMR_0797, EC 3.1.4.12
   H2O + SM pool => ceramide pool + H+ + phosphocholine  (lysosome)
   Genes: ENPP7 or SMPD3 or SMPD2 or ENSRROG00000038149 or SMPD1

4. Beta-N-Acetylhexosaminidase, EC 3.2.1.52
   globoside + H2O => globotriaosylceramide + N-acetylgalactosamine  (lysosome)
   Genes: HEXD or HEXB or HEXA

5. HMR_0804, EC 3.2.1.52
   globotriaosylceramide + H2O => galactose + LacCer pool  (lysosome)
   Genes: HEXD or HEXB or HEXA

6. HMR_0832, EC 3.2.1.23
   GM1 + H2O => galactose + GM2  (lysosome)
   Genes: GLB1 and GLB1L and LCT

7. HMR 0835
   GM2 + GM2A => GM2A-GM2  (lysosome)
   Genes: GM2A

8. Beta-N-Acetylhexosaminidase, EC 3.2.1.52
   GM2A-GM2 + H2O => GM2A + GM3 + N-acetylgalactosamine  (lysosome)
   Genes: HEXD or HEXB or HEXA

9. HMR_0826, EC 3.2.1.18
   GM3 + H2O => LacCer pool + N-acetylneuraminate  (lysosome)
   Genes: NEU4 or NEU1 or NEU3 or NEU2

10. HMR_0834, EC 3.2.1.18
   H2O + GM4 => D-galactosyl-N-acylsphingosine + H+ + N-acetylneuraminate  (lysosome)
   Genes: NEU4 or NEU1 or NEU3 or NEU2 or TICRR

11. HMR_0792, EC 2.8.2.11
   D-galactosyl-N-acylsphingosine + PAPS => H+ + PAP + sulfatide  (lysosome)
   Genes: GAL3ST1

12. HMR_0790, EC 3.1.6.8
   H2O + sulfatide => D-galactosyl-N-acylsphingosine + H+ + sulfate  (lysosome)
   Genes: ARSA or ARSD or ARSL

13. Galactosylceramidase, EC 3.2.1.46
   D-galactosyl-N-acylsphingosine + H2O => ceramide pool + glucose  (lysosome)
   Genes: GALC

14. HMR_0914, EC 3.2.1.46
   H2O + psychosine => galactose + sphingosine  (lysosome)
   Genes: GALC
   Evidence: PMID 8281145

15. HMR_0915, EC 2.8.2.11
   PAPS + psychosine <=> H+ + PAP + psychosine sulfate  (cytosol)
   Genes: GAL3ST1
   Evidence: PMID 1330860

16. HMR_0919, EC 2.4.1.45
   ceramide pool + UDP-galactose => D-galactosyl-N-acylsphingosine + H+ + UDP  (cytosol)
   Genes: UGT8
   Evidence: PMID 9125199, 423891

17. HMR_0924, EC 2.4.1.-
   D-galactosyl-N-acylsphingosine + UDP-galactose => digalactosylceramide + H+ + UDP  (cytosol)
   Genes: B4GALNT2 or LOC104660262 or B3GALT1 or FUT9 or B3GNT5 or B3GNT8 or B4GALT2 or B3GALT2 or STT3B or B3GNT2 or B4GALT5 or GLT6D1 or B3GALT5 or B4GALT6 or OGT or PIGZ or UGGT1 or B3GNT7 or POFUT3 or B4GALT7 or B3GNT3 or B3GNT6 or GBGT1 or B4GALT4 or B4GALNT3 or GALNT7 or GLT8D1 or B3GALNT2 or LOC104656973 or ENSRROG00000037679 or MGAT5B or POGLUT1 or ALG1 or UGGT2 or FUT7 or GLT8D2 or A4GNT or LOC104664290 or MGAT4D or POFUT4 or PIGB or B3GLCT or LOC104656676 or B3GNT4 or GALNTL5 or PIGV or POMGNT1 or B4GALT3 or B4GALT1
   Evidence: PMID 7930586

18. HMR_0920, EC 2.4.1.45
   ceramide pool + UDP-galactose => D-galactosyl-N-acylsphingosine + H+ + UDP  (Golgi apparatus)
   Genes: UGT8
   Evidence: PMID 9125199, 423891

19. HMR_0925, EC 2.4.1.-
   D-galactosyl-N-acylsphingosine + UDP-galactose => digalactosylceramide + H+ + UDP  (Golgi apparatus)
   Genes: B4GALNT2 or LOC104660262 or B3GALT1 or FUT9 or B3GNT5 or B3GNT8 or B4GALT2 or B3GALT2 or STT3B or B3GNT2 or B4GALT5 or GLT6D1 or B3GALT5 or B4GALT6 or OGT or PIGZ or UGGT1 or B3GNT7 or POFUT3 or B4GALT7 or B3GNT3 or B3GNT6 or GBGT1 or B4GALT4 or B4GALNT3 or GALNT7 or GLT8D1 or B3GALNT2 or LOC104656973 or ENSRROG00000037679 or MGAT5B or POGLUT1 or ALG1 or UGGT2 or FUT7 or GLT8D2 or A4GNT or LOC104664290 or MGAT4D or POFUT4 or PIGB or B3GLCT or LOC104656676 or B3GNT4 or GALNTL5 or PIGV or POMGNT1 or B4GALT3 or B4GALT1
   Evidence: PMID 7930586

20. HMR_0921, EC 2.4.1.45
   ceramide pool + UDP-galactose => D-galactosyl-N-acylsphingosine + H+ + UDP  (endoplasmic reticulum)
   Genes: UGT8
   Evidence: PMID 9125199, 423891

21. HMR_0926, EC 2.4.1.-
   glucosylceramide pool + UDP-galactose => H+ + LacCer pool + UDP  (cytosol)
   Genes: B4GALNT2 or LOC104660262 or B3GALT1 or FUT9 or B3GNT5 or B3GNT8 or B4GALT2 or B3GALT2 or STT3B or B3GNT2 or B4GALT5 or GLT6D1 or B3GALT5 or B4GALT6 or OGT or PIGZ or UGGT1 or B3GNT7 or POFUT3 or B4GALT7 or B3GNT3 or B3GNT6 or GBGT1 or B4GALT4 or B4GALNT3 or GALNT7 or GLT8D1 or B3GALNT2 or LOC104656973 or ENSRROG00000037679 or MGAT5B or POGLUT1 or ALG1 or UGGT2 or FUT7 or GLT8D2 or A4GNT or LOC104664290 or MGAT4D or POFUT4 or PIGB or B3GLCT or LOC104656676 or B3GNT4 or GALNTL5 or PIGV or POMGNT1 or B4GALT3 or B4GALT1
   Evidence: PMID 11172001

22. N-Acylsphingosine Galactosyltransferase, EC 2.4.1.47
   UDP-galactose + ceramide pool => H+ + UDP + D-galactosyl-N-acylsphingosine  (extracellular)
   Evidence: PMID 423891, 9125199

23. N-Acylsphingosine Galactosyltransferase, EC 2.4.1.47
   UDP-galactose + ceramide pool => H+ + UDP + D-galactosyl-N-acylsphingosine  (nucleus)
   Evidence: PMID 423891, 9125199

24. Galactosylceramide Sulfotransferase, EC 2.8.2.11
   PAPS + psychosine => H+ + PAP + psychosine sulfate  (Golgi apparatus)
   Genes: GAL3ST1
   Evidence: PMID 1330860

25. Galactosylceramide Sulfotransferase, EC 2.8.2.11
   PAPS + Galactosyl Glucosyl Ceramide => PAP + lactosylceramide sulfate  (Golgi apparatus)
   Genes: GAL3ST1
   Evidence: PMID 1330860

Genes: SAPCD1, GBA1, ARSA, ARSD, ARSL, GAL3ST1, GALC, STS, ENPP7, SMPD3, SMPD2, ENSRROG00000038149, SMPD1, HEXD, HEXB, HEXA, NEU4, NEU1, NEU3, NEU2, GLB1, GLB1L, LCT, TICRR, GM2A, UGT8, B4GALNT2, LOC104660262, B3GALT1, FUT9, B3GNT5, B3GNT8, B4GALT2, B3GALT2, STT3B, B3GNT2, B4GALT5, GLT6D1, B3GALT5, B4GALT6, OGT, PIGZ, UGGT1, B3GNT7, POFUT3, B4GALT7, B3GNT3, B3GNT6, GBGT1, B4GALT4, B4GALNT3, GALNT7, GLT8D1, B3GALNT2, LOC104656973, ENSRROG00000037679, MGAT5B, POGLUT1, ALG1, UGGT2, FUT7, GLT8D2, A4GNT, LOC104664290, MGAT4D, POFUT4, PIGB, B3GLCT, LOC104656676, B3GNT4, GALNTL5, PIGV, POMGNT1, B4GALT3, B4GALT1